# N-Glycan biosynthesis - Pochonia chlamydosporia
KEGG pathway pchm00510
Organism: Pochonia chlamydosporia (Eukaryotes > Fungi > Ascomycetes > Sordariomycetes)
The steps and any description are KEGG's general ones. This genome's genes are matched to them by orthology.
Only part of this genome's gene assignments is listed here.
Class: Metabolism > Glycan biosynthesis and metabolism

N-glycan precursor trimming (module M00073, complete in this genome)
1) (Glc)3 (GlcNAc)2 (Man)9 (Asn)1 => (Glc)2 (GlcNAc)2 (Man)9 (Asn)1. H2O + G00009 <=> beta-D-Glucose + G00171 (R05979, EC 3.2.1.106). Catalysed by mannosyl-oligosaccharide glucosidase: VFPPC_06092.
2) (Glc)2 (GlcNAc)2 (Man)9 (Asn)1 => (Glc)1 (GlcNAc)2 (Man)9 (Asn)1. H2O + G00171 <=> D-Glucose + G00010 (R05980, EC 3.2.1.207). Catalysed by mannosyl-oligosaccharide alpha-1,3-glucosidase: VFPPC_06237.
3) (Glc)1 (GlcNAc)2 (Man)9 (Asn)1 => (GlcNAc)2 (Man)9 (Asn)1. H2O + G00010 <=> D-Glucose + G00011 (R05981, EC 3.2.1.207). Catalysed by mannosyl-oligosaccharide alpha-1,3-glucosidase: VFPPC_06237.
4) (GlcNAc)2 (Man)9 (Asn)1 => (GlcNAc)2 (Man)8 (Asn)1. H2O + G00011 <=> D-Mannose + G10694 (R06722, EC 3.2.1.209). Catalysed by endoplasmic reticulum Man9GlcNAc2 1,2-alpha-mannosidase: VFPPC_00495.
5) (GlcNAc)2 (Man)8 (Asn)1 => (GlcNAc)2 (Man)5 (Asn)1. G10694 + 3 H2O <=> G00012 + 3 D-Mannose (R12479, EC 3.2.1.113). Catalysed by mannosyl-oligosaccharide alpha-1,2-mannosidase: VFPPC_01697, VFPPC_03161, VFPPC_04306, VFPPC_07567, VFPPC_08072, VFPPC_10364, VFPPC_12649, VFPPC_13429, VFPPC_14080.

N-glycan precursor biosynthesis (module M00055, partly present)
1) Dolichyl phosphate => N-Acetyl-D-glucosaminyldiphosphodolichol. UDP-N-acetyl-alpha-D-glucosamine + Dolichyl phosphate <=> UMP + N-Acetyl-D-glucosaminyldiphosphodolichol (R05969, EC 2.7.8.15). Catalysed by UDP-N-acetylglucosamine--dolichyl-phosphate N-acetylglucosaminephosphotransferase: VFPPC_03918.
2) N-Acetyl-D-glucosaminyldiphosphodolichol => N,N'-Chitobiosyldiphosphodolichol. UDP-N-acetyl-D-glucosamine + N-Acetyl-D-glucosaminyldiphosphodolichol <=> UDP + N,N'-Chitobiosyldiphosphodolichol (R05970, EC 2.4.1.141). Catalysed by beta-1,4-N-acetylglucosaminyltransferase: VFPPC_07345.
3) N,N'-Chitobiosyldiphosphodolichol => (GlcNAc)2 (Man)1 (PP-Dol)1. GDP-D-mannose + N,N'-Chitobiosyldiphosphodolichol <=> GDP + G00003 (R05972, EC 2.4.1.142). Catalysed by beta-1,4-mannosyltransferase: VFPPC_09006.
4) (GlcNAc)2 (Man)1 (PP-Dol)1 => (GlcNAc)2 (Man)2 (PP-Dol)1. GDP-D-mannose + G00003 <=> GDP + G00004 (R05973, EC 2.4.1.132). Catalysed by alpha-1,3/alpha-1,6-mannosyltransferase: VFPPC_02331.
5) (GlcNAc)2 (Man)2 (PP-Dol)1 => (GlcNAc)2 (Man)3 (PP-Dol)1. GDP-D-mannose + G00004 <=> GDP + G00005 (R06238, EC 2.4.1.257). Catalysed by alpha-1,3/alpha-1,6-mannosyltransferase: VFPPC_02331.
6) (GlcNAc)2 (Man)3 (PP-Dol)1 => (GlcNAc)2 (Man)4 (PP-Dol)1. G00005 + GDP-D-mannose <=> G10526 + GDP (R06127, EC 2.4.1.131). Catalysed by alpha-1,2-mannosyltransferase: VFPPC_01052.
7) (GlcNAc)2 (Man)4 (PP-Dol)1 => (GlcNAc)2 (Man)5 (PP-Dol)1. G10526 + GDP-D-mannose <=> G00006 + GDP (R06128, EC 2.4.1.131). Catalysed by alpha-1,2-mannosyltransferase: VFPPC_01052.
8) (GlcNAc)2 (Man)5 (PP-Dol)1 => (GlcNAc)2 (Man)6 (PP-Dol)1. Dolichyl phosphate D-mannose + G00006 <=> Dolichyl phosphate + G10595 (R06258, EC 2.4.1.258). Catalysed by alpha-1,3-mannosyltransferase: VFPPC_13737.
9) (GlcNAc)2 (Man)6 (PP-Dol)1 => (GlcNAc)2 (Man)7 (PP-Dol)1. Dolichyl phosphate D-mannose + G10595 <=> Dolichyl phosphate + G10596 (R06259, EC 2.4.1.259). Catalysed by alpha-1,2-mannosyltransferase: VFPPC_05043.
10) (GlcNAc)2 (Man)7 (PP-Dol)1 => (GlcNAc)2 (Man)8 (PP-Dol)1. Dolichyl phosphate D-mannose + G10596 <=> Dolichyl phosphate + G10597 (R06260, EC 2.4.1.260). Catalysed by alpha-1,6-mannosyltransferase: VFPPC_16459.
11) (GlcNAc)2 (Man)8 (PP-Dol)1 => (GlcNAc)2 (Man)9 (PP-Dol)1. Dolichyl phosphate D-mannose + G10597 <=> Dolichyl phosphate + G00007 (R06261, EC 2.4.1.261). Catalysed by alpha-1,2-mannosyltransferase: VFPPC_05043.
12) From the substrate of step 1: Dolichyl phosphate => Dolichyl beta-D-glucosyl phosphate. UDP-glucose + Dolichyl phosphate <=> UDP + Dolichyl beta-D-glucosyl phosphate (R01005, EC 2.4.1.117). Catalysed by dolichyl-phosphate beta-glucosyltransferase: VFPPC_17658.
13) Dolichyl beta-D-glucosyl phosphate + (GlcNAc)2 (Man)9 (PP-Dol)1 => (Glc)1 (GlcNAc)2 (Man)9 (PP-Dol)1. Dolichyl D-glucosyl phosphate + G00007 <=> Dolichyl phosphate + G10598 (R06262, EC 2.4.1.267). Catalysed by alpha-1,3-glucosyltransferase: VFPPC_04254.
14) (Glc)1 (GlcNAc)2 (Man)9 (PP-Dol)1 => (Glc)2 (GlcNAc)2 (Man)9 (PP-Dol)1. Dolichyl D-glucosyl phosphate + G10598 <=> Dolichyl phosphate + G10599 (R06263, EC 2.4.1.265). Catalysed by alpha-1,3-glucosyltransferase: VFPPC_18082.
15) (Glc)2 (GlcNAc)2 (Man)9 (PP-Dol)1 => (Glc)3 (GlcNAc)2 (Man)9 (PP-Dol)1. Dolichyl D-glucosyl phosphate + G10599 <=> Dolichyl phosphate + G00008 (R06264, EC 2.4.1.256). Catalysed by alpha-1,2-glucosyltransferase: VFPPC_04984.

Further reactions
  (GlcNAc)4 (Man)3 (Asn)1 => (GlcNAc)5 (Man)3 (Asn)1. UDP-N-acetyl-D-glucosamine + G00015 <=> UDP + G00019 (R05986, EC 2.4.1.144). Catalysed by beta-1,4-mannosyl-glycoprotein beta-1,4-N-acetylglucosaminyltransferase: VFPPC_07519.
  (Glc)3 (GlcNAc)2 (Man)9 (PP-Dol)1 + Protein asparagine => Dolichyl diphosphate + (Glc)3 (GlcNAc)2 (Man)9 (Asn)1. Protein asparagine + G00008 <=> Dolichyl diphosphate + G00009 (R05976, EC 2.4.99.18). Catalysed by dolichyl-diphosphooligosaccharide---protein glycosyltransferase: VFPPC_00333; dolichyl-diphosphooligosaccharide---protein glycosyltransferase subunit 2 (ribophorin II): VFPPC_11076; dolichyl-diphosphooligosaccharide---protein glycosyltransferase subunit DAD1/OST2: VFPPC_12714; dolichyl-diphosphooligosaccharide---protein glycosyltransferase subunit 3/6: VFPPC_07468.
  GDP-mannose + Dolichyl phosphate => Dolichyl phosphate D-mannose. GDP-mannose + Dolichyl phosphate <=> GDP + Dolichyl phosphate D-mannose (R01009, EC 2.4.1.83). Catalysed by dolichol-phosphate mannosyltransferase: VFPPC_14756; dolichol phosphate-mannose biosynthesis regulatory protein: VFPPC_15547.
  Dolichyl diphosphate => Dolichyl phosphate. Dolichyl diphosphate + H2O <=> Dolichyl phosphate + Orthophosphate (R01004, EC 3.6.1.43). Catalysed by dolichyldiphosphatase: VFPPC_14689.
  Polyprenol => Dolichol. Dolichol + NADP+ <=> Polyprenol + NADPH + H+ (R12299, EC 1.3.1.94). Catalysed by 3-oxo-5-alpha-steroid 4-dehydrogenase 3 / polyprenol reductase: VFPPC_02706.
  ditrans,polycis-Polyprenal => Dolichal. Dolichal + NADP+ <=> ditrans,polycis-Polyprenal + NADPH + H+ (R13444, EC 1.3.1.94). Catalysed by 3-oxo-5-alpha-steroid 4-dehydrogenase 3 / polyprenol reductase: VFPPC_02706.

Interactions and regulation (reference wiring, genes placed by orthology)
  Key: -> activation, -| inhibition, => induced expression, =| repressed expression, --- binding, -+- dissociation, ..> indirect effect, -/- lost interaction, ... state change.
  VFPPC_00495 [MAN1B] is linked to VFPPC_01697 [MAN1A_C] group (VFPPC_01697 [MAN1A_C], VFPPC_03161 [MAN1A_C], VFPPC_04306 [MAN1A_C], VFPPC_07567 [MAN1A_C], VFPPC_08072 [MAN1A_C], VFPPC_10364 [MAN1A_C], VFPPC_12649 [MAN1A_C], VFPPC_13429 [MAN1A_C], VFPPC_14080 [MAN1A_C]) (relation type not given)

Modules complete in this genome
  N-glycosylation by oligosaccharyltransferase (M00072)
  N-glycan precursor trimming (M00073)
